N-acetylneuraminate metabolism in Chlorocebus sabaeus

Class: Amino-sugar metabolism. Proteins placed by automatic annotation (unreviewed entries).

Member: N-acylneuraminate cytidylyltransferase (EC 2.7.7.43). Genes: ENSCSAG00000007912.1 (A0A0D9R6D5)
  an N-acylneuraminate + CTP = a CMP-N-acyl-beta-neuraminate + diphosphate [RHEA:11344]
Member: CMP-N-acetylneuraminate monooxygenase (EC 1.14.18.2). Genes: ENSCSAG00000007837.1 (A0A0D9R659)
  CMP-N-acetyl-beta-neuraminate + 2 Fe(II)-[cytochrome b5] + O2 + 2 H(+) = CMP-N-glycoloyl-beta-neuraminate + 2 Fe(III)-[cytochrome b5] + H2O [RHEA:16145]
